UDP-alpha-D-glucuronate biosynthesis in Rhodoplanes serenus

Class: Nucleotide-sugar biosynthesis. Proteins placed by automatic annotation (unreviewed entries).

Sub-pathway: UDP-alpha-D-glucuronate from UDP-alpha-D-glucose
Step 1 of 1: UDP-glucose 6-dehydrogenase (EC 1.1.1.22). Genes: rkpK (RHODGE_RHODGE_02884, A0A327K183)
  UDP-alpha-D-glucose + 2 NAD(+) + H2O = UDP-alpha-D-glucuronate + 2 NADH + 3 H(+) [RHEA:23596]
